Pathway: Drug metabolism - cytochrome P450 - Oratosquilla oratoria (Japanese mantis shrimp)
KEGG pathway oot00982
Organism: Oratosquilla oratoria (Japanese mantis shrimp) (Eukaryotes > Animals > other Arthropods > Crustaceans)
Genes are placed on KEGG's reference pathway by orthology. The organism may not use every step.
Only part of this genome's gene assignments is listed here.
Class: Metabolism > Xenobiotics biodegradation and metabolism

[Reactions]
Morphine (BAN) => Morphine-3-glucuronide. Morphine + UDP-glucuronate <=> Morphine-3-glucuronide + UDP (R08262, EC 2.4.1.17). Catalysed by glucuronosyltransferase: 143035516, 143035802.
Morphine (BAN) => Morphine-6-glucuronide. Morphine + UDP-glucuronate <=> Morphine-6-glucuronide + UDP (R08263, EC 2.4.1.17). Catalysed by glucuronosyltransferase: 143035516, 143035802.
Codeine (USP) => Codeine-6-glucuronide. UDP-glucuronate + Codeine <=> UDP + Codeine-6-glucuronide (R08261, EC 2.4.1.17). Catalysed by glucuronosyltransferase: 143035516, 143035802.
Aldophosphamide => 4-Glutathionyl cyclophosphamide. Aldophosphamide + Glutathione <=> 4-Glutathionyl cyclophosphamide + H2O (R08280, EC 2.5.1.18). Catalysed by glutathione S-transferase: 143021356, 143027005, 143032480, 143035103, 143035105, 143035106, 143039214; prostaglandin-H2 D-isomerase / glutathione transferase: 143021216; glutathione S-transferase kappa 1: 143020907.
Aldophosphamide => Alcophosphamide. Aldophosphamide + NADH + H+ <=> Alcophosphamide + NAD+ (R08281, EC 1.1.1.1). Catalysed by S-(hydroxymethyl)glutathione dehydrogenase / alcohol dehydrogenase: 143023160.
2-Phenyl-1,3-propanediol monocarbamate => 3-Carbamoyl-2-phenylpropionaldehyde. 2-Phenyl-1,3-propanediol monocarbamate + NAD+ <=> 3-Carbamoyl-2-phenylpropionaldehyde + NADH + H+ (R08306, EC 1.1.1.1). Catalysed by S-(hydroxymethyl)glutathione dehydrogenase / alcohol dehydrogenase: 143023160.
4-Hydroxy-5-phenyltetrahydro-1,3-oxazin-2-one => 5-Phenyl-1,3-oxazinane-2,4-dione. 4-Hydroxy-5-phenyltetrahydro-1,3-oxazin-2-one + NAD+ <=> 5-Phenyl-1,3-oxazinane-2,4-dione + NADH + H+ (R08310, EC 1.1.1.1). Catalysed by S-(hydroxymethyl)glutathione dehydrogenase / alcohol dehydrogenase: 143023160.
Didemethylcitalopram => Citalopram aldehyde. Didemethylcitalopram + H2O + Oxygen <=> Citalopram aldehyde + Ammonia + Hydrogen peroxide (R08348, EC 1.4.3.4). Catalysed by monoamine oxidase: 143023970.
Demethylcitalopram => Citalopram aldehyde. Demethylcitalopram + Oxygen + H2O <=> Citalopram aldehyde + Methylamine + Hydrogen peroxide (R08347, EC 1.4.3.4). Catalysed by monoamine oxidase: 143023970.
Citalopram (USP/INN) => Citalopram aldehyde. Citalopram + Oxygen + H2O <=> Citalopram aldehyde + Dimethylamine + Hydrogen peroxide (R08346, EC 1.4.3.4). Catalysed by monoamine oxidase: 143023970.
